Mycolic acid biosynthesis in Amycolatopsis tolypomycina

Class: Lipid metabolism. Proteins placed by automatic annotation (unreviewed entries).

Member: enoyl-[acyl-carrier-protein] reductase (NADH) (EC 1.3.1.9). Genes: SAMN04489727_4997 (A0A1H4V6A1)
  a 2,3-saturated acyl-[ACP] + NAD(+) = a (2E)-enoyl-[ACP] + NADH + H(+) [RHEA:10240]
